Mycolic acid biosynthesis - Streptococcus mitis
KEGG pathway smb00074
Organism: Streptococcus mitis (Prokaryotes > Bacteria > Bacilli > Streptococcus)
The steps and any description are KEGG's general ones. This genome's genes are matched to them by orthology.
Class: Metabolism > Lipid metabolism

[Reactions]
  Malonyl-CoA + Acyl-carrier protein => Malonyl-[acyl-carrier protein]. Malonyl-CoA + Acyl-carrier protein <=> CoA + Malonyl-[acyl-carrier protein] (R01626, EC 2.3.1.39). Catalysed by [acyl-carrier-protein] S-malonyltransferase: fabD (smi_1681).
  Apo-[acyl-carrier protein] => Acyl-carrier protein. CoA + Apo-[acyl-carrier protein] <=> Adenosine 3',5'-bisphosphate + Acyl-carrier protein (R01625, EC 2.7.8.7). Catalysed by holo-[acyl-carrier protein] synthase: smi_0592.
